Selenocysteinyl-tRNA(Sec) biosynthesis in Aspergillus bertholletiae

Class: Aminoacyl-tRNA biosynthesis. Proteins placed by automatic annotation (unreviewed entries).

Other members. Genes: BDV26DRAFT_276703 (A0A5N7AQ50), BDV26DRAFT_254515 (A0A5N7BK16)
